One subsystem of 722731.3 (emmamglass/ProbioticsAndWomensHealth), a genome-scale metabolic model of Mycobacterium shigaense: 8 reactions and 18 genes.
The model file names no subsystems; reactions are grouped by the subsystem or pathway that their identifiers have in BiGG, VMH, KEGG or MetaCyc, so a group may be only a fragment of its pathway.
The model names genes by KEGG entries, such as mshg:MSG_03884. These are probably homologs, not this organism's own genes.

1. Demethylcitalopram:Oxygen Oxidoreductase(Deaminating)(Flavin-Containing), EC 1.4.3.4
   Demethylcitalopram + H2O + O2 => Methanamine + Citalopram aldehyde + H2O2  (cytosol)
   Genes: mshg:MSG_03884 or mshg:MSG_01344

2. Citalopram:oxygen oxidoreductase(deaminating)(flavin-containing), EC 1.4.3.4
   Citalopram + H2O + O2 <=> (CH3)2NH + H2O2 + Citalopram aldehyde  (cytosol)
   Genes: mshg:MSG_03884 or mshg:MSG_01344

3. Didemethylcitalopram:Oxygen Oxidoreductase(Deaminating)(Flavin-Containing), EC 1.4.3.4
   Didemethylcitalopram + H2O + O2 => NH3 + H2O2 + Citalopram aldehyde  (cytosol)
   Genes: mshg:MSG_03884 or mshg:MSG_01344

4. 2-phenyl-1,3-propanediol monocarbamate:NAD+ oxidoreductase, EC 1.1.1.1
   2-Phenyl-1,3-propanediol monocarbamate + NAD <=> 3-Carbamoyl-2-phenylpropionaldehyde + NADH + H+  (cytosol)
   Genes: gpo:GPOL_c28920 or toy:FO059_07865 or mdx:BTO20_12475 or xom:XOO1325 or bts:Btus_1061 or mpa:MAP_1613c or rpb:RPB_1148 or mfj:MFLOJ_41770 or msm:MSMEG_6616 or esi:Exig_1536 or reh:H16_B0517 or nfa:NFA_35620 or mshg:MSG_02634 or tvo:TVG1348694

5. 4-hydroxy-5-phenyltetrahydro-1,3-oxazin-2-one:NAD+ oxidoreductase, EC 1.1.1.1
   4-Hydroxy-5-phenyltetrahydro-1,3-oxazin-2-one + NAD => 5-Phenyl-1,3-oxazinane-2,4-dione + NADH + H+  (cytosol)
   Genes: gpo:GPOL_c28920 or toy:FO059_07865 or mdx:BTO20_12475 or xom:XOO1325 or bts:Btus_1061 or mpa:MAP_1613c or rpb:RPB_1148 or mfj:MFLOJ_41770 or msm:MSMEG_6616 or esi:Exig_1536 or reh:H16_B0517 or nfa:NFA_35620 or mshg:MSG_02634 or tvo:TVG1348694

6. alcophosphamide:NAD+ oxidoreductase, EC 1.1.1.1
   Aldophosphamide + NADH + H+ <=> Alcophosphamide + NAD  (cytosol)
   Genes: gpo:GPOL_c28920 or toy:FO059_07865 or mdx:BTO20_12475 or xom:XOO1325 or bts:Btus_1061 or mpa:MAP_1613c or rpb:RPB_1148 or mfj:MFLOJ_41770 or msm:MSMEG_6616 or esi:Exig_1536 or reh:H16_B0517 or nfa:NFA_35620 or mshg:MSG_02634 or tvo:TVG1348694

7. 4-Glutathionyl Cyclophosphamide Hydrolase, EC 2.5.1.18
   GSH + Aldophosphamide <=> 4-Glutathionyl cyclophosphamide + H2O  (cytosol)
   Genes: sye:Syncc9902_1396

8. tamoxifen,NADPH:oxygen oxidoreductase (N-oxide-forming), EC 1.14.13.8
   Tamoxifen + NADPH + O2 <=> Tamoxifen N-oxide + H2O + NADP  (cytosol)
   Genes: mshg:MSG_01428

Genes: mshg:MSG_03884, mshg:MSG_01344, gpo:GPOL_c28920, toy:FO059_07865, mdx:BTO20_12475, xom:XOO1325, bts:Btus_1061, mpa:MAP_1613c, rpb:RPB_1148, mfj:MFLOJ_41770, msm:MSMEG_6616, esi:Exig_1536, reh:H16_B0517, nfa:NFA_35620, mshg:MSG_02634, tvo:TVG1348694, sye:Syncc9902_1396, mshg:MSG_01428

Subsystem: Drug metabolism - cytochrome P450